Polycyclic aromatic hydrocarbon degradation in Acidiphilium cryptum (strain JF-5)
Subsystem of Path2Models BMID000000141965, a genome-scale metabolic model of Acidiphilium cryptum (strain JF-5). It holds 1 reaction and 4 genes.
The model assigns no subsystems; reactions are grouped by the KEGG pathway of their KEGG reaction, so a group may be only a fragment of its pathway. Arrows are two-way because the pipeline did not curate directions.

1. Protocatechuate:oxygen 3,4-oxidoreductase (decyclizing) (MNXR4119_i), EC 1.13.11.3
   2 H(+) + 3-carboxy-cis,cis-muconate(3-) <-> 3,4-dihydroxybenzoate + dioxygen  (intracellular)
   Genes: Acry_1848 or Acry_1849 or MetaCyc_GHET_1882_MONOMER or MetaCyc_GHET_1883_MONOMER
   KEGG R01631